Organism: Danio rerio

Receptors in cell-cell communication lists:
- plxnc1: listed by CellChatDB, ConnectomeDB2025; SEMA7 signalling; cell-cell contact; inferred from the human pair; PMID 27533782, 10520995
- ITGB1_ITGA1: listed by CellChatDB; SEMA7 signalling; cell-cell contact; PMID 22325954
- itga1: listed by ConnectomeDB2025; inferred from the human pair; PMID 17377534
- itgb1a: listed by ConnectomeDB2025; inferred from the human pair; PMID 17377534

Ligand: sema7a